Pathway: Amino sugar and nucleotide sugar metabolism - Alicyclobacillus acidoterrestris
KEGG pathway aaco00520
Organism: Alicyclobacillus acidoterrestris (Prokaryotes > Bacteria > Bacilli > Alicyclobacillus)
Derived from the reference map by orthology, which does not show that the pathway is active here.
Class: Metabolism > Glycan biosynthesis and metabolism

UDP-MurNAc biosynthesis, Fru-6P => UDP-MurNAc (module M00995, complete in this genome)
1) D-Fructose 6-phosphate => D-Glucosamine 6-phosphate. L-Glutamine + D-Fructose 6-phosphate <=> L-Glutamate + D-Glucosamine 6-phosphate (R00768, EC 2.6.1.16). Catalysed by glutamine---fructose-6-phosphate transaminase (isomerizing): glmS (K1I37_01900).
2) D-Glucosamine 6-phosphate <=> alpha-D-Glucosamine 1-phosphate. alpha-D-Glucosamine 1-phosphate <=> D-Glucosamine 6-phosphate (R02060, EC 5.4.2.10). Catalysed by phosphoglucosamine mutase: glmM (K1I37_01895).
3) alpha-D-Glucosamine 1-phosphate => N-Acetyl-alpha-D-glucosamine 1-phosphate. Acetyl-CoA + alpha-D-Glucosamine 1-phosphate <=> CoA + N-Acetyl-alpha-D-glucosamine 1-phosphate (R05332, EC 2.3.1.157). Catalysed by bifunctional UDP-N-acetylglucosamine pyrophosphorylase / glucosamine-1-phosphate N-acetyltransferase: glmU (K1I37_01340).
4) N-Acetyl-alpha-D-glucosamine 1-phosphate => UDP-N-acetyl-alpha-D-glucosamine. UTP + N-Acetyl-alpha-D-glucosamine 1-phosphate <=> Diphosphate + UDP-N-acetyl-alpha-D-glucosamine (R00416, EC 2.7.7.23). Catalysed by bifunctional UDP-N-acetylglucosamine pyrophosphorylase / glucosamine-1-phosphate N-acetyltransferase: glmU.
5) UDP-N-acetyl-alpha-D-glucosamine => UDP-N-acetyl-3-(1-carboxyvinyl)-D-glucosamine. Phosphoenolpyruvate + UDP-N-acetyl-alpha-D-glucosamine <=> UDP-N-acetyl-3-(1-carboxyvinyl)-D-glucosamine + Orthophosphate (R00660, EC 2.5.1.7). Catalysed by UDP-N-acetylglucosamine 1-carboxyvinyltransferase: murA (K1I37_02915), murA (K1I37_09110).
6) UDP-N-acetyl-3-(1-carboxyvinyl)-D-glucosamine => UDP-N-acetylmuramate. UDP-N-acetylmuramate + NAD+ <=> UDP-N-acetyl-3-(1-carboxyvinyl)-D-glucosamine + NADH + H+ (R03191, EC 1.3.1.98). Catalysed by UDP-N-acetylmuramate dehydrogenase: murB (K1I37_09105). Alternatively: UDP-N-acetylmuramate + NADP+ <=> UDP-N-acetyl-3-(1-carboxyvinyl)-D-glucosamine + NADPH + H+ (R03192, EC 1.3.1.98). Catalysed by UDP-N-acetylmuramate dehydrogenase: murB.

UDP-Glc biosynthesis, Glc => UDP-Glc (module M00549, complete in this genome)
1) alpha-D-Glucose => alpha-D-Glucose 6-phosphate. ATP + alpha-D-Glucose <=> ADP + alpha-D-Glucose 6-phosphate (R01786, EC 2.7.1.2). Catalysed by glucokinase: K1I37_18895, K1I37_01085, K1I37_13770.
2) alpha-D-Glucose 6-phosphate <=> D-Glucose 1-phosphate. D-Glucose 1-phosphate <=> alpha-D-Glucose 6-phosphate (R00959, EC 5.4.2.2). Catalysed by phosphoglucomutase: K1I37_19615; phosphomannomutase / phosphoglucomutase: K1I37_00845.
3) D-Glucose 1-phosphate <=> UDP-glucose. UTP + D-Glucose 1-phosphate <=> Diphosphate + UDP-glucose (R00289, EC 2.7.7.9). Catalysed by UTP--glucose-1-phosphate uridylyltransferase: galU (K1I37_03220), galU (K1I37_15770).

GDP-Man biosynthesis, Fru-6P => GDP-Man (module M01000, complete in this genome)
1) D-Fructose 6-phosphate <=> D-Mannose 6-phosphate. D-Mannose 6-phosphate <=> D-Fructose 6-phosphate (R00772, EC 5.3.1.8). Catalysed by mannose-6-phosphate isomerase: manA (K1I37_16320).
2) D-Mannose 6-phosphate <=> D-Mannose 1-phosphate (R01818, EC 5.4.2.8). Catalysed by phosphomannomutase / phosphoglucomutase: K1I37_00845.
3) D-Mannose 1-phosphate <=> GDP-mannose. GTP + D-Mannose 1-phosphate <=> Diphosphate + GDP-mannose (R00885, EC 2.7.7.13). Catalysed by mannose-1-phosphate guanylyltransferase: K1I37_00830; mannose-1-phosphate guanylyltransferase: K1I37_03795.

UDP-Gal biosynthesis, Gal => UDP-Gal (module M00554, complete in this genome)
1) alpha-D-Galactose => alpha-D-Galactose 1-phosphate. ATP + alpha-D-Galactose <=> ADP + alpha-D-Galactose 1-phosphate (R01092, EC 2.7.1.6). Catalysed by galactokinase: K1I37_08205.
2) alpha-D-Galactose 1-phosphate <=> UDP-alpha-D-galactose. UDP-glucose + alpha-D-Galactose 1-phosphate <=> D-Glucose 1-phosphate + UDP-alpha-D-galactose (R00955, EC 2.7.7.12). Catalysed by UDPglucose--hexose-1-phosphate uridylyltransferase: galT (K1I37_08200).

Further reactions
UDP-glucose <=> UDP-alpha-D-galactose (R00291, EC 5.1.3.2). Catalysed by UDP-glucose 4-epimerase: galE (K1I37_17775), K1I37_04910, galE (K1I37_08210).
D-Glucosamine 6-phosphate => D-Fructose 6-phosphate. D-Glucosamine 6-phosphate + H2O <=> D-Fructose 6-phosphate + Ammonia (R00765, EC 3.5.99.6). Catalysed by glucosamine-6-phosphate deaminase: nagB (K1I37_18885), nagB (K1I37_06265).
UDP-N-acetyl-alpha-D-glucosamine <=> UDP-N-acetyl-D-mannosamine (R00420, EC 5.1.3.14). Catalysed by UDP-N-acetylglucosamine 2-epimerase (non-hydrolysing): wecB (K1I37_02850), wecB (K1I37_06345).
N-Acetyl-D-glucosamine 6-phosphate => D-Glucosamine 6-phosphate. N-Acetyl-D-glucosamine 6-phosphate + H2O <=> D-Glucosamine 6-phosphate + Acetate (R02059, EC 3.5.1.25). Catalysed by N-acetylglucosamine-6-phosphate deacetylase: nagA (K1I37_06260), nagA (K1I37_17495).
N-Acetyl-D-glucosamine => N-Acetyl-D-glucosamine 6-phosphate. Protein N(pi)-phospho-L-histidine + N-Acetyl-D-glucosamine <=> Protein histidine + N-Acetyl-D-glucosamine 6-phosphate (R05199, EC 2.7.1.193). Catalysed by sugar PTS system EIIA component: K1I37_06255; N-acetylglucosamine PTS system EIICBA or EIICB component: K1I37_06245.
N-Acetylmuramate => N-Acetylmuramic acid 6-phosphate. N-Acetylmuramate + Protein N(pi)-phospho-L-histidine <=> N-Acetylmuramic acid 6-phosphate + Protein histidine (R08559, EC 2.7.1.192). Catalysed by sugar PTS system EIIA component: K1I37_06255.
alpha-D-Glucose 6-phosphate <=> beta-D-Fructose 6-phosphate (R02740, EC 5.3.1.9). Catalysed by glucose-6-phosphate isomerase: K1I37_20315.
alpha-D-Glucose 6-phosphate <=> D-Fructose 6-phosphate (R13199, EC 5.3.1.9). Catalysed by glucose-6-phosphate isomerase: K1I37_20315.
UDP-glucose => UDP-6-sulfoquinovose. UDP-glucose + Sulfite <=> UDP-6-sulfoquinovose + H2O (R05775, EC 3.13.1.1). Catalysed by UDP-sulfoquinovose synthase: K1I37_09425.
1,4-beta-D-Xylan => D-Xylose. D-Xylose + 1,4-beta-D-Xylan <=> 1,4-beta-D-Xylan + H2O (R01433, EC 3.2.1.37). Catalysed by xylan 1,4-beta-xylosidase: K1I37_18065.
D-Mannose => D-Mannose 6-phosphate. Protein N(pi)-phospho-L-histidine + D-Mannose <=> Protein histidine + D-Mannose 6-phosphate (R02630, EC 2.7.1.191). Catalysed by mannose PTS system EIIA component: K1I37_17515; mannose PTS system EIIC component: K1I37_17525; mannose PTS system EIID component: K1I37_17520.
D-Fructose => D-Fructose 6-phosphate. ATP + D-Fructose <=> ADP + D-Fructose 6-phosphate (R00760, EC 2.7.1.4). Catalysed by fructokinase: K1I37_19985.
D-Glucose => alpha-D-Glucose 6-phosphate. Protein N(pi)-phospho-L-histidine + D-Glucose <=> Protein histidine + alpha-D-Glucose 6-phosphate (R02738, EC 2.7.1.199). Catalysed by sugar PTS system EIIA component: K1I37_06255.

Other genes on the map
K1I37_18585: nucleotide sugar dehydrogenase [K02472; EC 1.1.1.336]
K1I37_06340: polysaccharide biosynthesis protein [K15894; EC 4.2.1.115]
K1I37_06350: GDP-mannose 4,6-dehydratase [K15856; EC 1.1.1.281]

Modules complete in this genome
UDP-Glc biosynthesis, Glc => UDP-Glc (M00549)
UDP-Gal biosynthesis, Gal => UDP-Gal (M00554)
UDP-GlcNAc biosynthesis, prokaryotes, Fru-6P => UDP-GlcNAc (M00909)
UDP-MurNAc biosynthesis, Fru-6P => UDP-MurNAc (M00995)
GDP-Man biosynthesis, Fru-6P => GDP-Man (M01000)
